fructose degradation

Organism: Yersinia pestis CO92
Source: YPES214092Cyc 21.5 (computationally predicted pathway/genome database)

Identifier: PWY0-1314
Pathway class: Sugars Degradation
Linked pathways: fructose 1,6-bisphosphate -> glycolysis I (from glucose-6P)
Evidence: computational

Steps:
1. ATP + β-D-fructofuranose 1-phosphate => H+ + ADP + fructose 1,6-bisphosphate (EC 2.7.1.56; 1PFRUCTPHOSN-RXN)
   enzyme: 1-phosphofructokinase, encoded by fruK (YPO1299)

Genes (1): fruK
